Organism: Amylolactobacillus amylophilus DSM 20533 JCM 1125, genome GCF_001936335.1 (Bacilli); 2 of 12 orthologous groups of one pathway present.

- RibF1, FAD synthase (COG0196; EC 2.7.7.2): LA20533_RS00340 (WP_056946241.1, 311 aa)
- RibL, FAD synthase (COG0615; EC 2.7.7.2): LA20533_RS06080 (WP_056946914.1, 128 aa)
Not found in this genome: ribA (COG0807), gch3 (COG2429), ArfB (COG1402), RibD1 (COG0117), RibD2 (COG1985), RibB (COG0108), RibE (COG0054), RibC (COG0307), RibCA (COG1731), RifK (COG1339)

Pathway or system: Riboflavin/FAD biosynthesis.
